16S rRNA modification in Candidatus Nomurabacteria bacterium

Genome GCA_016699085.1 (Other_Bacteria); 5 of 16 orthologous groups present.

- RsmA, 16S rRNA A1518 and A1519 N6-dimethyltransferase RsmA/KsgA/DIM1 (COG0030; EC 2.1.1.182): IPF86_01625 (QQR50601.1, 273 aa)
  adenosine(1518)/adenosine(1519) in 16S rRNA + 4 S-adenosyl-L-methionine = N(6)-dimethyladenosine(1518)/N(6)-dimethyladenosine(1519) in 16S rRNA + 4 S-adenosyl-L-homocysteine + 4 H(+)
- RmsH, 16S rRNA C1402 N4-methylase RsmH (COG0275; EC 2.1.1.199): IPF86_03400 (QQR50099.1, 294 aa)
  cytidine(1402) in 16S rRNA + S-adenosyl-L-methionine = N(4)-methylcytidine(1402) in 16S rRNA + S-adenosyl-L-homocysteine + H(+)
- RsmI, 16S rRNA C1402 (ribose-2'-O) methylase RsmI (COG0313; EC 2.1.1.198): IPF86_03860 (QQR50187.1, 227 aa)
  cytidine(1402) in 16S rRNA + S-adenosyl-L-methionine = 2'-O-methylcytidine(1402) in 16S rRNA + S-adenosyl-L-homocysteine + H(+)
- RsuA, 16S rRNA U516 or 23S rRNA U2605 pseudouridylate synthase RsuA (COG1187; EC 5.4.99.19): IPF86_02720 (QQR49974.1, 235 aa)
  uridine(516) in 16S rRNA = pseudouridine(516) in 16S rRNA
- YbeY, 16S rRNA maturation RNase YbeY (COG0319): IPF86_03490 (QQR50116.1, 131 aa)
Not found in this genome: RsmB (COG0144), RsmC (COG2813), RsmD (COG0742), RsmE (COG1385), RsmG (COG0357), RimM (COG0806), IMP4 (COG2136), Nop10 (COG2260), Tsr3 (COG2042), GAR1 (COG3277), RlmE (COG0293)
